# A0A0G2JUD2
Organism: Rattus norvegicus (translated from human by orthology)
Evidence: text mining, prediction, high-throughput screens or automatic expansion of pathway diagrams; not curated as such by hand
Identifier: A0A0G2JUD2

Text-mined or predicted regulation:
A0A8I5ZY95 induces transcription of A0A0G2JUD2 [ExTRI; PMID 22654888]
Gata4 (Transcription factor GATA-4) induces transcription of A0A0G2JUD2 [ExTRI; PMID 18212046]
Transcription factors without a cited paper, each regulates transcription of A0A0G2JUD2: A0A8I5ZMQ8, E2f4, Esr1, Ets1, Foxa1, Gata2, Hnf4a, Tfap2c [PAZAR, DoRothEA confidence D]; Egr1 [JASPAR, PAZAR, DoRothEA confidence C]; Max, Nrf1 [ENCODE-proximal]; Runx1 [ARACNe-GTEx, PAZAR, DoRothEA confidence D]